# Terpenoid backbone biosynthesis - Faecalibacterium prausnitzii SL3/3
KEGG pathway fpa00900
Organism: Faecalibacterium prausnitzii SL3/3 (Prokaryotes > Bacteria > Clostridia > Faecalibacterium)
Genes are placed on KEGG's reference pathway by orthology. The organism may not use every step.
Class: Metabolism > Metabolism of terpenoids and polyketides

## C5 isoprenoid biosynthesis, non-mevalonate pathway (module M00096, partly present)
1. D-Glyceraldehyde 3-phosphate + Pyruvate <=> 1-Deoxy-D-xylulose 5-phosphate. Pyruvate + D-Glyceraldehyde 3-phosphate <=> 1-Deoxy-D-xylulose 5-phosphate + CO2 (R05636, EC 2.2.1.7). Catalysed by 1-deoxy-D-xylulose-5-phosphate synthase: FPR_30440.
2. 1-Deoxy-D-xylulose 5-phosphate => 2-C-Methyl-D-erythritol 4-phosphate. 2-C-Methyl-D-erythritol 4-phosphate + NADP+ <=> 1-Deoxy-D-xylulose 5-phosphate + NADPH + H+ (R05688, EC 1.1.1.267). Catalysed by 1-deoxy-D-xylulose-5-phosphate reductoisomerase: FPR_24400.
3. 2-C-Methyl-D-erythritol 4-phosphate => 4-(Cytidine 5'-diphospho)-2-C-methyl-D-erythritol. 2-C-Methyl-D-erythritol 4-phosphate + CTP <=> 4-(Cytidine 5'-diphospho)-2-C-methyl-D-erythritol + Diphosphate (R05633, EC 2.7.7.60). Catalysed by 2-C-methyl-D-erythritol 4-phosphate cytidylyltransferase / 2-C-methyl-D-erythritol 2,4-cyclodiphosphate synthase: FPR_27620.
4. 4-(Cytidine 5'-diphospho)-2-C-methyl-D-erythritol => 2-Phospho-4-(cytidine 5'-diphospho)-2-C-methyl-D-erythritol. 4-(Cytidine 5'-diphospho)-2-C-methyl-D-erythritol + ATP <=> 2-Phospho-4-(cytidine 5'-diphospho)-2-C-methyl-D-erythritol + ADP (R05634, EC 2.7.1.148). Catalysed by 4-diphosphocytidyl-2-C-methyl-D-erythritol kinase: FPR_03620.
5. 2-Phospho-4-(cytidine 5'-diphospho)-2-C-methyl-D-erythritol => 2-C-Methyl-D-erythritol 2,4-cyclodiphosphate. 2-Phospho-4-(cytidine 5'-diphospho)-2-C-methyl-D-erythritol <=> 2-C-Methyl-D-erythritol 2,4-cyclodiphosphate + CMP (R05637, EC 4.6.1.12). Catalysed by 2-C-methyl-D-erythritol 4-phosphate cytidylyltransferase / 2-C-methyl-D-erythritol 2,4-cyclodiphosphate synthase: FPR_27620.
6. 2-C-Methyl-D-erythritol 2,4-cyclodiphosphate => 1-Hydroxy-2-methyl-2-butenyl 4-diphosphate. 2-C-Methyl-D-erythritol 2,4-cyclodiphosphate + 2 Reduced ferredoxin <=> 1-Hydroxy-2-methyl-2-butenyl 4-diphosphate + H2O + 2 Oxidized ferredoxin (R08689, EC 1.17.7.1). Catalysed by (E)-4-hydroxy-3-methylbut-2-enyl-diphosphate synthase: FPR_24420. Alternatively: 1-Hydroxy-2-methyl-2-butenyl 4-diphosphate + H2O + Oxidized flavodoxin <=> 2-C-Methyl-D-erythritol 2,4-cyclodiphosphate + Reduced flavodoxin (R10859, EC 1.17.7.3). Catalysed by (E)-4-hydroxy-3-methylbut-2-enyl-diphosphate synthase: FPR_24420.
7. 1-Hydroxy-2-methyl-2-butenyl 4-diphosphate => Isopentenyl diphosphate. 1-Hydroxy-2-methyl-2-butenyl 4-diphosphate + 2 Reduced ferredoxin + 2 H+ <=> Isopentenyl diphosphate + 2 Oxidized ferredoxin + H2O (R05884, EC 1.17.7.4). Catalysed by 4-hydroxy-3-methylbut-2-en-1-yl diphosphate reductase: FPR_02120.
8. Isopentenyl diphosphate <=> Dimethylallyl diphosphate. Reaction R01123. No gene is listed for this step.

## C10-C20 isoprenoid biosynthesis, bacteria (module M00364, partly present)
1. Dimethylallyl diphosphate + Isopentenyl diphosphate => Geranyl diphosphate. Dimethylallyl diphosphate + Isopentenyl diphosphate <=> Diphosphate + Geranyl diphosphate (R01658, EC 2.5.1.1). Catalysed by geranylgeranyl diphosphate synthase, type II: FPR_30420.
2. Geranyl diphosphate + Isopentenyl diphosphate => trans,trans-Farnesyl diphosphate. Geranyl diphosphate + Isopentenyl diphosphate <=> Diphosphate + trans,trans-Farnesyl diphosphate (R02003, EC 2.5.1.10). Catalysed by geranylgeranyl diphosphate synthase, type II: FPR_30420.
3. trans,trans-Farnesyl diphosphate + Isopentenyl diphosphate => Geranylgeranyl diphosphate. trans,trans-Farnesyl diphosphate + Isopentenyl diphosphate <=> Diphosphate + Geranylgeranyl diphosphate (R02061, EC 2.5.1.29). Catalysed by geranylgeranyl diphosphate synthase, type II: FPR_30420.

## Further reactions
- Acetyl-CoA <=> Acetoacetyl-CoA. 2 Acetyl-CoA <=> CoA + Acetoacetyl-CoA (R00238, EC 2.3.1.9). Catalysed by acetyl-CoA C-acetyltransferase: FPR_29580.
- 1-Hydroxy-2-methyl-2-butenyl 4-diphosphate => Dimethylallyl diphosphate. Dimethylallyl diphosphate + 2 Oxidized ferredoxin + H2O <=> 1-Hydroxy-2-methyl-2-butenyl 4-diphosphate + 2 Reduced ferredoxin + 2 H+ (R08210, EC 1.17.7.4). Catalysed by 4-hydroxy-3-methylbut-2-en-1-yl diphosphate reductase: FPR_02120.
- trans,trans-Farnesyl diphosphate => di-trans,poly-cis-Undecaprenyl diphosphate. trans,trans-Farnesyl diphosphate + 8 Isopentenyl diphosphate <=> di-trans,poly-cis-Undecaprenyl diphosphate + 8 Diphosphate (R06447, EC 2.5.1.31). Catalysed by undecaprenyl diphosphate synthase: FPR_24380.
